EMBL GEMs Methylacidiphilum infernorum V4: Phosphate and sulfur
Organism: Methylacidiphilum infernorum V4
3 reactions and 2 genes.
The model file names no subsystems; reactions are grouped by the subsystem or pathway that their identifiers have in BiGG, VMH, KEGG or MetaCyc, so a group may be only a fragment of its pathway.

1. FMN dependent monooxygenase  hexanesulfonate
   O2 + Flavin mononucleotide reduced + Hexanesulfonate => FMN + H+ + H2O + Sulfite + Hexanal  (cytosol)

2. Sulfite reductase  NADPH2, EC 1.8.1.2
   4 H+ + 3 NADPH + Sulfite => 3 H2O + Hydrogen sulfide + 3 NADP+  (cytosol)
   Genes: WP_012462558.1 or WP_012464015.1

3. FMN dependent monooxygenase  taurine
   O2 + Taurine + Flavin mononucleotide reduced => FMN + H+ + H2O + Sulfite + Aminoacetaldehyde  (cytosol)